Regulon: RAP2.12 targets
Species: Arabidopsis thaliana
Database: PlantRegMap
Transcription factor gene: AT1G53910

Targets with a motif in open or footprinted chromatin (1335):
AT3G54360, TIFY10B, PAP15, AT3G60960, AT3G18950, AT4G11120, AT1G49140, AT3G15010, NBP35, AT1G31410, AT5G61412, XXT4, AIRP2, AT3G63390, CLV1, AT1G74450, AT3G19740, AT3G06470, AT2G21690, AT5G55580, AT1G69000, TEX1, AT5G01445, AT2G01820, AT5G04047,
DI21, RBP45B, AT2G42240, AT1G06515, AT4G25719, AT1G26160, AMT1;1, AT5G43140, AT1G74456, AT4G21580, IMD1, AT4G29700, AT3G16760, SRF6, RIE1, AT2G44820, GATA17, AT1G56130, AT3G59450, AT5G19025, GLCAK, AT1G71850, ARC3, AT1G67160, RLP16,
AT1G10320, AT5G18920, AT1G02740, AT1G07119, TUA2, AUG2, SEC8, TERT, AT2G17630, ASN3, AT1G10330, AT5G09540, PUB24, PEP, AT2G17030, AT3G58180, AT5G18200, XXT5, AT3G61550, AT3G47610, AT3G18310, BUB3.1, AT2G33140, AT4G26120, AT1G02150,
AT1G02960, AT3G56210, AT2G28920, RLP51, emb2742, AT5G27730, AT1G22882, AT2G46160, AT1G31870, AT4G14920, APC7, MGDC, MGP3, UGD1, AT2G44730, EMB2762, AT1G63110, AT1G49380, MTM1, TDP1, AT2G41760, AT2G28790, AT2G01810, AT3G02650, AT5G65120,
AT3G15351, SHOT1, AT3G11470, AT4G33467, AT4G28180, PTP1, AT5G07890, RECQL2, AT5G16860, ABCG34, AT5G65445, ACD11, AT4G23330, AT5G65207, AT5G08540, emb2411, AT1G02060, AT2G29770, AT1G63350, AT1G12180, UBP17, AT3G25910, PLS, AT3G19630, MTP11,
AT1G74370, AT3G22100, AT4G33905, AT3G05250, AT1G30845, FHIT, ANT1, FHY1, AT2G20784, FAP1, NAC004, AT2G01250, PABN1, THO5, AT2G27480, DL1E, AT1G73710, CSR1, AT5G10625, AT1G12020, AT1G12150, AT3G57630, AT3G18190, RAB1C, AT1G50000,
AT5G22320, AT1G56140, AT3G54250, AT4G21300, PP2-B1, EXO70D1, FBA4, AT1G20480, MEF14, AT5G52070, AT1G21350, RLP50, AT-HF, AT1G09110, AT3G50790, AT5G63010, EXO84B, AT1G19485, MIR161, AT-IE, AT3G61105, FER3, RPS4, ENO1, AT3G61790,
SAR1, AT3G01472, AT1G03540, PDF1A, AT3G50230, WIN1, AT2G27505, AT5G66540, RPT5B, PK1, AT5G62580, NMNAT, AT3G01930, RS2Z32, AT5G16420, AT5G26960, AT3G01202, AT1G11710, AT5G56140, AT1G53325, AT3G58450, AT1G62181, AT1G55820, EBS5, AT5G19900,
NF-YB11, AT3G59068, AT1G64583, AT1G18460, AT2G42650, AT3G18410, WRKY27, EMB2421, AT5G18790, ECR1, AT4G10750, HVA22H, AT5G59060, AT4G00893, CCC1, AT1G12290, AT3G56840, AT3G13223, AT1G29951, SKIP5, AT3G61010, PP2-A15, AT2G40570, AT1G02405, NDL1,
AT5G48040, FRO3, AT3G26580, AT3G01820, AT5G08050, AT4G01865, AT4G04940, AT1G25275, AT2G35736, AT1G33415, AT2G37100, AT5G51540, AT1G51380, AT1G74060, NAC014, AT4G34840, PWP2, FBS4, AT1G53080, SETH3, AT4G35295, PIA1, AT2G22530, AT1G71900, AT1G68300,
AT5G03905, ERL2, AT3G56120, PIMT2, AT3G17620, AT5G06560, AT1G73320, AT2G39020, AT4G00895, RIBA2, FIP2, AT3G48800, BLOS1, UGT71C3, AT4G30620, RPS15AD, AT4G34910, AT2G40010, AT3G05570, AT3G58600, ATL63, AT5G41612, AT1G13030, AT3G04850, AT4G39235,
AT3G46450, AT1G19490, AT4G36660, AT5G19300, AT1G74448, ELO3, AT5G19050, AMK2, AT4G32960, AT3G45770, AT2G31140, ABCG32, AT3G29330, RAN3, AT1G18680, EDA6, RRG, AT3G24068, AT5G01670, HAM2, AT4G19380, AT3G24070, ACX2, AT1G34360, AT3G11590,
PI-4KBETA1, AT1G72120, cpHsc70-1, AT1G70220, AT3G22090, AT1G28940, AT2G31981, AT2G35050, RUL1, AT5G27970, AT1G14640, ADR1-L2, AT2G40760, Cand6, AT4G16915, AT1G07160, SUVH3, AT1G60080, EC1.5, GAUT3, AT2G46230, CP5, AT3G57570, DPMS1, AT3G54510,
AT2G34970, AT3G01316, AT3G63400, AT3G22440, AT5G48240, AT1G23280, MHX, UCC2, AT3G44430, AT1G59885, RAD23C, PHF1, PUM1, SLO1, NUDX1, AT1G71490, AT1G67480, AT1G70600, AT5G09390, CAND1, AT2G39300, AT3G15356, EIF2, AGC2-1, AT5G02220,
FLA20, PUB23, LPA1, AT1G61700, AT1G73970, AT5G24450, AT3G15920, GSTU13, AUG7, AT4G25210, ABCI20, AT1G70590, AT3G04160, AT2G01710, AT3G45830, AT1G56180, HCEF1, ETR1, AT2G43800, AT3G61100, RRS1, AT5G51110, AT1G61690, AT5G10710, AT5G53440,
GASA5, AT3G45030, AT5G47090, THY-2, AT5G62950, HDA15, emb2458, AAE18, BIL4, FZR3, HIT1, BIOF, AT4G03405, AT1G05840, CSP3, AT4G23820, AT1G71370, LBD4, AT1G73875, FHA2, AT5G57290, AT3G48460, AT2G23070, GPAT6, AGL30,
TOP3A, AT4G23885, TIL1, AT4G17760, PFK6, AT2G37320, AT3G01060, AT2G44340, UCNL, AT3G11120, AT1G48580, AT5G41640, AT2G43370, AT4G37190, AT3G04780, FDM3, TAF4, AT1G29680, RS27A, AT1G06840, NRAMP6, AT2G21700, AT5G52380, AT1G13820, NAF1,
CIPK9, AT3G48490, RBOHB, AT1G02870, AT1G71740, AT4G08580, AT1G69300, AT3G19520, PDCB5, AT4G28020, AT4G04614, AT5G60963, PDIL1-5, FIO1, CRR3, WIP3, CPB, HVA22K, AT1G06630, RH1, AT2G20635, AT1G63810, AT3G52130, AT4G21310, ASG3,
AT1G48550, AT3G24580, AT4G05460, AT4G17085, AT2G25800, AT1G78915, CAT5, AT1G13040, AT1G61770, ABCI21, MIR864, AT5G57890, AT5G67411, AT1G20490, PDIL5-1, AT4G37380, TPPG, AT1G75335, AT2G37310, AT5G38520, AT1G02890, ATSUV3, AT3G60910, MCM8, MEE50,
cpHsc70-2, emb1513, AT4G22592, AT5G47930, MIR472, ARP6, AT3G60300, AT2G42230, MDAR1, AT5G14730, Fes1C, AT1G14780, AT5G60820, AT3G04350, AT5G47330, STK, AT3G57440, WYR, EDA16, AT5G06865, AT1G79020, AT2G36510, COS1, NHL8, AT1G11630,
AT1G79075, CYP71B21, PME44, AT5G37930, NDB2, AT5G01910, SK20, AT5G53070, AT3G25430, AT4G39838, AT3G07215, AT3G16750, MIR848, NIG, AT2G44410, AUR3, AT4G40050, AT3G29305, AT3G01800, AT1G74330, PD1, AT1G79260, AT1G15530, FRS1, GLDP2,
AT3G14390, HMGB2, NAC019, Tic20-I, BPM4, AT1G23465, AT3G09410, AT3G03100, AT3G10015, AT5G25800, RARE1, YLS8, AT5G55855, AT3G54000, AT3G23940, AT5G49840, NUC, AT2G20250, AT5G52010, AT1G32530, AT5G26731, FLOT1, AT3G11460, AT3G13440, SYP121,
AT3G24860, PRORP2, AT4G10740, AT3G62950, AT1G10720, AT3G50880, 2-Cys Prx B, AT2G23348, AT2G45685, AT1G15930, AT5G51380, AT1G18540, AT3G22980, AT5G26180, TAF15, KCS4, AT3G48810, AT1G51580, AT5G61170, AT5G25070, RPL23AA, AT3G04732, AT2G39805, AT1G05280, MAML-4,
AT4G09580, AT5G41170, MLH1, FLA10, AT2G45290, AT5G32450, RPB5E, CYCP1;1, AT5G41265, AT3G26700, GCH, AT1G27520, AT5G48730, LGT9, HEMC, CKA3, AT3G09580, AT1G27210, SCL21, ATGRIP, AT1G69070, AT1G79220, AT3G50140, AT5G66120, AT1G75640,
FtsHi1, RBP45A, RPN12a, LLG1, p24beta2, ABR1, AT4G12060, AT3G47630, RAP2.9, AT5G48200, AT1G03687, AT5G46390, TRFL7, NOF1, GH9B18, AT5G48530, LFR, ERF-1, AT1G20420, AT1G12244, AT2G17705, AT1G54680, AT3G11450, TOPII, AT5G25440,
AT2G43180, AT5G08110, SPPL2, NF-YC11, AT4G28010, DRM2, RANGAP1, POR C, AT2G40085, SECE1, AT2G38330, AT3G23020, AT2G39975, EMB1687, AT5G58450, AT2G47115, SIP2, AT4G13720, AT1G49980, AT5G24593, AT5G04885, AT4G13500, AT1G53785, CIPK7, NAP7,
UDG4, AT4G39150, AT5G63440, AT1G31150, AT4G04925, XDH2, AT5G17000, AT5G15220, TAF15b, AT3G58110, AT3G62620, AT5G67170, AT5G24650, AT5G65575, EDA9, TIM44-1, AT5G66080, AT2G02400, AT5G44450, TOM5, AT5G02815, AT5G22280, AT3G21295, AT4G35730, NRAMP1,
PP2CG1, IMD2, AT3G62920, AT1G22270, AT5G42440, LBD11, RPSAb, AT4G31930, AT5G49560, NFXL2, MIR823, AT5G18380, AT1G11640, AT2G36430, ELF4, AT5G17360, AT1G04945, AT5G59070, AT1G50440, EYE, NAGK, AT5G21960, AT1G77370, UBC9, AT5G57610,
AT1G44920, AT1G78560, AT3G47530, AT1G53330, AT1G25682, AT3G02760, AT5G51140, OCT3, AT1G49650, AT1G05350, PGSIP6, MEE12, AT3G29310, Y14, AT1G21000, E1 ALPHA, EIF3E, AT1G33250, AT5G08415, AT1G72950, AT1G72500, AT1G71350, AT3G55160, AT3G25660, AT3G49796,
AT5G57460, DBR1, AT1G31840, CNGC6, AT3G14920, RPS14, AT4G33355, AT1G77730, AT5G01710, ABO5, AT2G22400, ACS12, AT4G14390, SOX, AT3G55780, AT3G51265, AT1G66250, AT5G06890, PP2-A7, AT1G32520, AT1G23970, AGL26, AT3G17640, AT1G61540, AT2G20670,
AT5G14011, AT2G43235, AT4G23930, AT1G43860, AT1G29320, AT3G26020, AT5G46190, AT4G39230, BIO2, BZIP25, AT1G48560, AT2G31725, TIF3B1, AT1G27435, AE7, BARD1, AT3G58140, RPL27AB, AT5G03100, AT1G06210, ACC1, emb2737, AT1G70581, SPX4, AT5G18800,
AT5G07152, AT1G76590, AGP9, AT1G51370, WRKY15, AT3G11640, AT1G79060, AT4G16900, AT3G04750, CRF1, AT1G65080, APS4, AT1G03650, TIM13, AT3G12970, EMB3143, WRKY25, AT1G72530, LHCB4.2, AT3G45040, NDP1, AT5G39020, NEF1, AT1G44960, AT1G49150,
AT1G72130, AT4G19985, AT1G79210, REV3, AT2G36854, AT2G23390, AT5G14850, AT5G41270, AT3G03150, GBSS1, PQL3, FEI1, GFA2, AT3G49100, AT5G60000, AT3G12965, AT5G16220, NF-YC4, RBL2, RAD54, AT3G44830, AT1G20691, INO80, AT2G44420, OTLD1,
AT3G13500, LWD2, AT2G40095, AT2G44640, AT1G20580, DAA1, AT4G26020, AT3G56130, MEF19, LPPbeta, PnsB1, AT2G36770, COX17, PUP16, AT2G45920, AT1G33330, GSL8, BGLU46, YLMG2, TAF12, AT5G01940, NIT4, AP1, SOS5, AT3G62360,
NF-YC1, AT5G57565, AT3G18230, AT2G20870, AT5G59945, PDE320, AT3G26630, EMB93, LYK5, CMT2, AT5G02280, AT1G71140, CRK24, HDA08, AT5G27390, FBH4, AT5G59770, PGSIP2, AT1G68770, ATMRK1, NAC3, AT5G50230, AT4G15730, OTC, AT3G02420,
AT1G01870, RHB1A, AT5G22730, AT1G50510, EMB2769, SHS1, GEM, AT5G15175, IRX9-L, AT3G02390, LCL1, AT4G25710, AT3G51660, AT3G52960, CIPK4, AT4G14190, AT3G01920, OPT4, AT3G11591, GRF6, AT4G18465, CER7, AT3G04854, AT1G66900, AT2G33180,
TTN5, DEG15, AT1G08400, POP4, AT1G77480, AT1G12160, MVP1, PFK2, AT5G13760, VRN5, AT1G28540, PNM1, AT1G26470, AT1G29250, AT2G23321, SEC15B, FRI, AT1G44770, AT2G06000, AT4G26230, AT5G67220, AT1G68872, AT5G41650, EX2, AT1G16445,
MED9, GIP1, AT1G18090, AT2G20060, AT5G42770, AT1G14345, AT5G22340, EMP1, PPAN, TBL11, AT1G19290, emb2734, ARV1, AT3G15260, AT5G02870, AT2G17020, AT1G30800, AT2G43140, AT5G53850, AT5G24880, AT5G09380, AT1G12800, AT1G49170, HB-1, LACS6,
SDN2, AT3G51980, AT3G01790, AT5G40530, SMO1-2, AT3G15280, AT1G55625, RHL2, c-NAD-MDH1, MIR777, MGT7, PGP1, AT1G53780, AT2G44735, PPR40, AT4G29310, AT2G46420, AT2G36300, AT3G53950, Hsp70-15, AT3G56830, AT4G30990, ELF7, AT5G05330, SAM-2,
SK21, CXIP1, GATA1, RS31a, AT3G61080, AT3G45050, SLP2, AT5G17370, AT4G18460, UTR1, STN8, AT1G03940, AT3G62710, AT4G20030, AT4G13400, GEA6, APPR6, ARP5, AT1G23220, ATS1, AT3G25790, AT5G09445, PDF2, AT1G09995, AT1G34150,
MEE4, AT4G00030, AT3G52860, PLSP1, AT5G24879, AT1G48950, REV7, GSTU12, TAS2, AT1G07170, AT3G10680, AT3G22470, AT2G39280, AT5G06360, AT3G63480, ULT1, RPS2, AT1G08410, PRHA, AT3G54750, AT2G20920, AT5G03870, TOC75-III, FLD, AT4G31520,
AT1G50380, AT5G06670, AT5G44290, AT1G55090, AT2G32415, RCY1, AT3G19360, RIN1, STR16, ROS3, SIB1, Mik, AT4G02820, AT5G05550, LSF1, AT4G26225, AT3G62200, CER9, AT4G14905, AT4G03460, THM1, BAM7, AT4G21110, IPK2BETA, AT1G75210,
CIPK17, AT4G01400, PUB49, ENODL7, STV1, AK-LYS1, AT2G46900, AT2G19920, AT2G35738, AT2G43930, AT1G20410, CXE13, AT5G39535, PRA1.F4, AT5G06280, AT1G67792, EMB2752, MED6, AT3G61260, AT4G22760, AT1G43245, AT4G19010, AT4G28005, AT1G34010, ATRAD17,
NF-YA6, RABA1g, AT1G48210, RIPK, AT1G06900, AT3G24740, ATKRS-1, RPL24, VIP3, ZYP1a, CLE40, AT1G02410, AT5G19960, BAG6, AT4G15030, CFIM-25, UPL1, AT3G45400, AT1G73940, AT1G72855, AT1G54670, AT1G18560, UBC32, AT1G14810, AT4G33760,
MOS7, AT3G15200, AT3G45740, AT5G58160, AT1G71730, AT1G50410, AT3G01313, GLN1.3, AT1G67300, AT1G75200, AT1G28280, AT2G42720, AT1G06200, AT5G04050, AT3G62810, AT1G14990, AT1G24350, UKL3, RABC2A, AT3G24080, AT3G13175, EMB2770, AT1G48200, FRS5, KRP2,
AT5G58410, AT3G09750, AT1G78265, AT5G55220, AT1G28530, XRN2, AT2G05220, ATL43, HSC70-1, AT1G17665, AT4G19130, AT3G46750, AT5G10920, EIP9, AT1G52220, MAP1D, AT1G48640, HB20, AT4G27870, AT5G65880, TBL1, AT1G02620, ELP2, AT3G44010, PEX19-2,
AT5G59850, AT5G05965, AT2G19680, AT2G43760, AT4G34090, LCV1, APR2, AT2G31018, PEX11E, ISPF, AT5G42950, SD3, AT5G03350, BTF3, CPSF73-II, CBL3, ORP1A, MSR2, AT2G44255, AT3G49410, AT2G01480, AT1G29952, NPR4, CSDP1, FRS2,
AT1G33290, AT3G45820, AT1G57770, PRMT1A, MYB77, AT3G51180, MAP18, DRB4, AT3G12835, AT3G18350, AT3G11250, AT4G36520, AT1G72570, NRPA2, AT3G17626, AT3G24200, AT5G01175, RAD5, CFM2, AT1G08845, VDAC4, HEN2, AT1G14060, ARFC1, AT1G68875,
AT1G54310, AT1G12510, GSTF10, AT1G08210, AT3G13700, AT1G16570, BS14A, AT2G01920, AT3G10860, AT5G57345, AT2G44500, HTB11, AT5G45790, ALMT9, AT1G01830, AT4G39404, AT2G20970, AT5G41860, AT1G16650, AT5G65615, AT3G09630, emb1427, AT5G10700, ICME-LIKE2, AT2G40020,
AT4G19390, AT1G34300, AT1G31835, AT5G25080, AT1G57720, AT5G27650, AT5G63000, OVA1, AN, AT4G25680, BEH4, AT2G44630, LYK4, AT2G35040, AT3G51270, RPS28, PAB4, AT3G01705, AT5G28040, AT4G31530, AT3G24506, AT1G67170, AT2G36920, CGL1, AT1G48280,
AT2G16930, AT5G05670, PRA1.E, AT1G44780, AT1G62970, AT1G73885, AT3G25210, AT2G30032, AT2G44040, AT1G21770, AT2G44660, P5CS1, AT2G41650, AT1G57850, AT1G62422, AT5G19940, AT1G16270, AT1G65070, AT1G52750, ATZW10, AT2G02440, AT3G16990, AT5G38990, ATE2, AT5G45700,
AT4G19970, AT1G78990, AT1G30890, AT3G03610, AT3G15930, AT1G68140, AT2G44525, AT2G04540, AT3G24570, AT4G12005, ERO2, AT3G23750, FRA1, AT2G29679, AT3G58660, AT1G06002, Lhca6, AT5G38212, AT1G51650, MED22B, mtACP2, AT3G04600, GDPD5, AT1G60505, AT5G55620,
AT3G57460, HUB2, AT3G54625, AT4G10800, MYB122, AT1G09870, AT4G16510, AT5G02450, AT2G26810, EULS3, AT5G06120, AT5G62840, FMO GS-OX5, PGY1, AT4G14805, AT1G53760, AT5G11850, AT5G66860, AT5G64400, KDTA, AKR2, CYP86A4, AT5G01712, AT4G19150, AT4G26555,
AT1G27090, AT1G75370, KMS2, IMS1, AT1G01448, AT4G25770, OTP43, AT4G27050, AT5G40520, AT2G38680
